# HM13
Organism: Homo sapiens
Evidence: text mining, prediction, high-throughput screens or automatic expansion of pathway diagrams; not curated as such by hand
Identifier: Q8TCT9
Protein name: Signal peptide peptidase

Text-mined or predicted regulation:
- Transcription factors without a cited paper, each regulates transcription of HM13: ATF1, BACH1, BRF2, CTCFL, CUX1, ELK1, EPAS1, FOXJ2, GABPA, GRHL2, HINFP, KLF5, MXI1, MYC, MYNN, NFE2L1, NFE2L2, SNAPC4, SOX9, TEAD2, USF2, ZC3H8, ZHX1, ZNF197, ZNF750 [ReMap, DoRothEA confidence D]; CREB3 [ARACNe-GTEx, JASPAR, ReMap, DoRothEA confidence B]; CTCF, STAT1 [ENCODE-proximal, PAZAR, ReMap, DoRothEA confidence B]; E2F1, EGR1, ESR1, ETS1, FOXA1, FOXP1, GATA2, HNF4A, MITF [PAZAR, DoRothEA confidence D]; E2F4 [ARACNe-GTEx, PAZAR, DoRothEA confidence D]; TFAP2C [JASPAR, PAZAR, DoRothEA confidence C]; ZNF384 [JASPAR, ReMap, DoRothEA confidence C]